Organism: Malus domestica. PlantSEED functional roles with their genes and reactions; genes were assigned by protein similarity to curated Arabidopsis enzymes.

2-C-methyl-D-erythritol 4-phosphate cytidylyltransferase (EC 2.7.7.60)
  genes: MDP0000309651, MDP0000302597
  CTP + H+ + 2-C-methyl-D-erythritol4-phosphate <=> PPi + 4--cytidine5-diphospho-2-C-methyl-D-erythritol
4-diphosphocytidyl-2-C-methyl-D-erythritol kinase (EC 2.7.1.148)
  genes: MDP0000267339
  ATP + 4--cytidine5-diphospho-2-C-methyl-D-erythritol <=> ADP + H+ + 2-phospho-4--cytidine5-diphospho-2-C-methyl-D-erythritol
1-deoxy-D-xylulose 5-phosphate synthase (EC 2.2.1.7)
  genes: MDP0000253802, MDP0000793656, MDP0000253952, MDP0000798878, MDP0000284220, MDP0000295990, MDP0000282213, MDP0000274390
  Pyruvate + H+ + Glyceraldehyde3-phosphate <=> CO2 + 1-deoxy-D-xylulose5-phosphate
1-deoxy-D-xylulose 5-phosphate reductoisomerase (EC 1.1.1.267)
  genes: MDP0000319815, MDP0000847583, MDP0000820453, MDP0000454420, MDP0000204301, MDP0000293261
  NADP + 2-C-methyl-D-erythritol4-phosphate <=> NADPH + H+ + 1-deoxy-D-xylulose5-phosphate
4-hydroxy-3-methylbut-2-enyl diphosphate reductase (EC 1.17.1.2)
  genes: MDP0000762895, MDP0000029783
  NADH + H+ + 1-Hydroxy-2-methyl-2-butenyl 4-diphosphate => H2O + NAD + Isopentenyldiphosphate
  NADH + H+ + 1-Hydroxy-2-methyl-2-butenyl 4-diphosphate => H2O + NAD + DMAPP
  NADPH + H+ + 1-Hydroxy-2-methyl-2-butenyl 4-diphosphate => H2O + NADP + DMAPP
  NADPH + H+ + 1-Hydroxy-2-methyl-2-butenyl 4-diphosphate => H2O + NADP + Isopentenyldiphosphate
Isopentenyl-diphosphate delta-isomerase (EC 5.3.3.2)
  genes: MDP0000198327, MDP0000200038, MDP0000132723
  Isopentenyldiphosphate <=> DMAPP
1-hydroxy-2-methyl-2-(E)-butenyl 4-diphosphate synthase (EC 1.17.7.1)
  genes: MDP0000340322, MDP0000180354
  H2O + 1-Hydroxy-2-methyl-2-butenyl 4-diphosphate + 2 Oxidized-ferredoxins <=> H+ + 2-C-methyl-D-erythritol2-4-cyclodiphosphate + 2 Reduced-ferredoxins
2-C-methyl-D-erythritol 2,4-cyclodiphosphate synthase (EC 4.6.1.12)
  genes: MDP0000282180, MDP0000255398, MDP0000265911
  CMP + 2-C-methyl-D-erythritol2-4-cyclodiphosphate => 2-phospho-4--cytidine5-diphospho-2-C-methyl-D-erythritol

PlantSEED subsystem: Isoprenoid biosynthesis, nonmevalonate branch.
Class: Cofactors
MetaCyc pathways covered: methylerythritol phosphate pathway I